Organism: Mesorhizobium temperatum. Proteins placed by automatic annotation (unreviewed entries).

Sub-pathway: (S)-tetrahydrodipicolinate from L-aspartate
Step 1 of 4: aspartate kinase (EC 2.7.2.4). Genes: CIT26_15325 (A0A271LNJ4)
  L-aspartate + ATP = 4-phospho-L-aspartate + ADP [RHEA:23776]
Step 2 of 4: aspartate-semialdehyde dehydrogenase (EC 1.2.1.11). Genes: asd (CIT26_28530, A0A271LFR8)
  L-aspartate 4-semialdehyde + phosphate + NADP(+) = 4-phospho-L-aspartate + NADPH + H(+) [RHEA:24284]
Step 3 of 4: 4-hydroxy-tetrahydrodipicolinate synthase (EC 4.3.3.7). Genes: dapA (CIT26_34180, A0A271LBU4)
  L-aspartate 4-semialdehyde + pyruvate = (2S,4S)-4-hydroxy-2,3,4,5-tetrahydrodipicolinate + H2O + H(+) [RHEA:34171]
Step 4 of 4: 4-hydroxy-tetrahydrodipicolinate reductase (EC 1.17.1.8). Genes: dapB (CIT26_29950, A0A271LBU7)
  (S)-2,3,4,5-tetrahydrodipicolinate + NAD(+) + H2O = (2S,4S)-4-hydroxy-2,3,4,5-tetrahydrodipicolinate + NADH + H(+) [RHEA:35323]
  (S)-2,3,4,5-tetrahydrodipicolinate + NADP(+) + H2O = (2S,4S)-4-hydroxy-2,3,4,5-tetrahydrodipicolinate + NADPH + H(+) [RHEA:35331]

Sub-pathway: LL-2,6-diaminopimelate from (S)-tetrahydrodipicolinate (succinylase route)
Step 1 of 3: 2,3,4,5-tetrahydropyridine-2,6-dicarboxylate N-succinyltransferase (EC 2.3.1.117). Genes: dapD (CIT26_19590, A0A271LLH6)
  (S)-2,3,4,5-tetrahydrodipicolinate + succinyl-CoA + H2O = (S)-2-succinylamino-6-oxoheptanedioate + CoA [RHEA:17325]
Step 3 of 3: succinyl-diaminopimelate desuccinylase (EC 3.5.1.18). Genes: dapE (CIT26_19610, A0A271LJA3)
  N-succinyl-(2S,6S)-2,6-diaminopimelate + H2O = (2S,6S)-2,6-diaminopimelate + succinate [RHEA:22608]

Sub-pathway: DL-2,6-diaminopimelate from LL-2,6-diaminopimelate
Step 1 of 1: diaminopimelate epimerase (EC 5.1.1.7). Genes: dapF (CIT26_28345, A0A271LD89)
  (2S,6S)-2,6-diaminopimelate = meso-2,6-diaminopimelate [RHEA:15393]

Sub-pathway: L-lysine from DL-2,6-diaminopimelate
Step 1 of 1: diaminopimelate decarboxylase (EC 4.1.1.20). Genes: lysA (CIT26_15610, A0A271LKX9)
  meso-2,6-diaminopimelate + H(+) = L-lysine + CO2 [RHEA:15101]

Pathway: L-lysine biosynthesis via DAP pathway (amino-acid biosynthesis) in Mesorhizobium temperatum.
